Organism: Hyphomonas pacifica. Proteins placed by automatic annotation (unreviewed entries).

Sub-pathway: L-homocysteine from S-adenosyl-L-homocysteine
Step 1 of 1: adenosylhomocysteinase (EC 3.13.2.1). Genes: ahcY (HY3_02090, A0A062U073)
  S-adenosyl-L-homocysteine + H2O = L-homocysteine + adenosine [RHEA:21708]

Pathway: L-homocysteine biosynthesis (amino-acid biosynthesis) in Hyphomonas pacifica.
